Organism: Olea europaea
Source: MapMan bin assignment (PLAZA 5.0)

Genes assigned to this bin (2):
- Oeu020647.1
- Oeu028604.1

MapMan bin: Photosynthesis > photophosphorylation > linear electron flow > ferredoxin-NADP reductase (FNR) activity > ferredoxin-NADP oxidoreductase
Identifier: 1.1.5.2.1
Parent bin: Photosynthesis > photophosphorylation > linear electron flow > ferredoxin-NADP reductase (FNR) activity
